Exchange/demand reaction in Lelliottia amnigena
Subsystem of Lelliottia_amnigena_S16_bc16_testmultiplegenomes (TheMEMOLab/SalmonMicrobialGenomeAtlas_SMGA), a genome-scale metabolic model of Lelliottia amnigena. It holds 152 reactions.
The model file names no subsystems; reactions are grouped by the subsystem or pathway that their identifiers have in BiGG, VMH, KEGG or MetaCyc, so a group may be only a fragment of its pathway.

reaction | equation | compartment | EC | gene rule | PMID
DM_atp_c_ | ATP + H2O => H+ + ADP + Phosphate | cytosol | - | - | -
Boundary reactions, cytosol, both ways: 4,5-dihydroxy-2,3-pentanedione; Biomass: total.
Boundary reactions, extracellular space, both ways: 2-Dehydro-3-deoxy-D-gluconate; 4-Hydroxybenzoate; Acetate; N-Acetyl-D-glucosamine; Adenine; Adenosine; Adenosylcobalamin; D-Alanine; L-Alanine; D-Alanyl-D-alanine; S-Adenosyl-L-methionine; L-Arabinose; Arbutin; L-Arginine; L-Asparagine; Arsenite; L-Aspartate; Biotin; Butanesulfonate; Calcium; Cob(I)alamin; Cadmium; Cellobiose; Cys Gly; N,N'-diacetylchitobiose; Citrate; Chloride; CO2; Co2+; Copper; L-Cysteine; Cytidine; Deoxyadenosine; Deoxycytidine; Deoxyguanosine; Deoxyinosine; Deoxyuridine; Ethanesulfonate; Fe2+; Iron (Fe3+); Ferrichrome; Folate; Formate; D-Fructose; L-Fucose 1-phosphate; Fumarate; D-Glucose 6-phosphate; D-Galactose; D-Galactonate; Galactitol; D-Galacturonate; D-Glucosamine; D-Glucose; D-Gluconate; D-Glucarate; D-Glucuronate; L-Glutamine; L-Glutamate; Glycine; Glycine betaine; Glycerol; Glycerol 3-phosphate; glycys; Guanosine; Reduced glutathione; H+; Hydrogen; H2O; Hexadecanoate (n-C16:0); Hexanesulfonate; Mercury charged 2; L-Histidine; Hypoxanthine; L-Isoleucine; Inosine; Isethionic acid; Potassium; L-Lactate; Lactose; L-Leucine; L-Lysine; D-Malate; L-Malate; Maltose; Maltohexaose; Maltotriose; D-Mannose; D-Mannose 6-phosphate; Methanol; D-Methionine; L-Methionine; L-methionine-R-sulfoxide; L-Methionine Sulfoxide; Magnesium; Manganese; D-Mannitol; Methanesulfonate; Sodium; Nicotinate; Ammonium; Nickel; NMN; Nitrite; Nitrate; O2; Octadecanoate (n-C18:0); Ornithine; Pb; L-Phenylalanine; Protoheme; Phosphate; pnto_R; Diphosphate; Phenylpropanoate; ppn; L-Proline; Putrescine; Pyridoxal; Pyruvate; Ubiquinone-8; D-Ribose; Riboflavin; L-Rhamnose; Salicin; D-Sorbitol; D-Serine; L-Serine; Shikimate; Sulfate; Spermidine; Succinate; Sucrose; Sulfoacetate; Thiamin; L-Threonine; Thymine; Thymidine; Trehalose; L-Tryptophan; Thiosulfate; Tetradecanoate (n-C14:0); L-Tyrosine; Uracil; Urea; Uridine; L-Valine; Xanthine; D-Xylose; Zinc.